Organism: Xanthomarina gelatinilytica. Proteins placed by automatic annotation (unreviewed entries).

Sub-pathway: L-threonine from L-aspartate
Step 1 of 5: aspartate kinase (EC 2.7.2.4). Genes: D778_02038 (M7NCB2)
  L-aspartate + ATP = 4-phospho-L-aspartate + ADP [RHEA:23776]
Step 2 of 5: aspartate-semialdehyde dehydrogenase (EC 1.2.1.11). Genes: asd (D778_01732, M7MHX5)
  L-aspartate 4-semialdehyde + phosphate + NADP(+) = 4-phospho-L-aspartate + NADPH + H(+) [RHEA:24284]
Step 3 of 5: homoserine dehydrogenase (EC 1.1.1.3). Genes: D778_02265 (M7MN64)
  L-homoserine + NAD(+) = L-aspartate 4-semialdehyde + NADH + H(+) [RHEA:15757]
  L-homoserine + NADP(+) = L-aspartate 4-semialdehyde + NADPH + H(+) [RHEA:15761]

Pathway: L-threonine biosynthesis (amino-acid biosynthesis) in Xanthomarina gelatinilytica.
